Organism: Tenacibaculum holothuriorum. Proteins placed by automatic annotation (unreviewed entries).

Sub-pathway: N(2)-acetyl-L-ornithine from L-glutamate
Step 2 of 4: acetylglutamate kinase (EC 2.7.2.8). Genes: argB (WH52_08610, A0A1Y2PC68)
  N-acetyl-L-glutamate + ATP = N-acetyl-L-glutamyl 5-phosphate + ADP [RHEA:14629]
Step 3 of 4: N-acetyl-gamma-glutamyl-phosphate reductase (EC 1.2.1.38). Genes: argC (WH52_08590, A0A1Y2PC72)
  N-acetyl-L-glutamate 5-semialdehyde + phosphate + NADP(+) = N-acetyl-L-glutamyl 5-phosphate + NADPH + H(+) [RHEA:21588]

Sub-pathway: carbamoyl phosphate from bicarbonate
Step 1 of 1: carbamoyl-phosphate synthase (glutamine-hydrolyzing) (EC 6.3.5.5). Genes: carA (WH52_06760, A0A1Y2PFF6)
  hydrogencarbonate + L-glutamine + 2 ATP + H2O = carbamoyl phosphate + L-glutamate + 2 ADP + phosphate + 2 H(+) [RHEA:18633]
  L-glutamine + H2O = L-glutamate + NH4(+) [RHEA:15889]

Sub-pathway: L-arginine from L-ornithine and carbamoyl phosphate
Step 3 of 3: argininosuccinate lyase (EC 4.3.2.1). Genes: WH52_08620 (A0A1Y2PEH9)
  2-(N(omega)-L-arginino)succinate = fumarate + L-arginine [RHEA:24020]

Not placed at a step:
Member: N-succinylornithine carbamoyltransferase (EC 2.1.3.11). Genes: argF' (WH52_08605, A0A1Y2PC98)
  N(2)-succinyl-L-ornithine + carbamoyl phosphate = N(2)-succinyl-L-citrulline + phosphate + H(+) [RHEA:25884]
Other members. Genes: WH52_08585 (A0A1Y2PDI6)

Pathway: L-arginine biosynthesis (amino-acid biosynthesis) in Tenacibaculum holothuriorum.
